Organism: Hydrogenovibrio marinus. Proteins placed by automatic annotation (unreviewed entries).

Sub-pathway: phosphatidylethanolamine from CDP-diacylglycerol
Step 2 of 2: phosphatidylserine decarboxylase (EC 4.1.1.65). Genes: psd (EI16_00920, A0A066ZN01)
  a 1,2-diacyl-sn-glycero-3-phospho-L-serine + H(+) = a 1,2-diacyl-sn-glycero-3-phosphoethanolamine + CO2 [RHEA:20828]

Pathway: phosphatidylethanolamine biosynthesis (phospholipid metabolism) in Hydrogenovibrio marinus.
